MapMan bin: Chromatin organisation > nucleosome remodeling > SWR1 chromatin remodeling complex > SWR1/NuA4-complexes shared module > component YAF9
Species: Davidia involucrata
Database: MapMan bin assignment (PLAZA 5.0)
Identifier: 12.4.4.7.2
Parent bin: Chromatin organisation > nucleosome remodeling > SWR1 chromatin remodeling complex > SWR1/NuA4-complexes shared module

Genes assigned to this bin (4):
Dinv23441, Dinv33620, Dinv40080, Dinv41985
